Lipoprotein biosynthesis (signal peptide cleavage) in Saccharopolyspora flava

Class: Protein modification. Proteins placed by automatic annotation (unreviewed entries).

Other members. Genes: lspA (SAMN05660874_00328, A0A1I6P0D2)
